Glycerophospholipid metabolism in Corynebacterium maris DSM 45190

Class: Membrane lipid metabolism. Proteins placed by automatic annotation (unreviewed entries).

Member: glycerol-3-phosphate dehydrogenase [NAD(P)(+)] (EC 1.1.1.94); glycerol-3-phosphate dehydrogenase (NAD(+)) (EC 1.1.1.8). Genes: gpsA (B841_06150, S5TIX7)
  sn-glycerol 3-phosphate + NAD(+) = dihydroxyacetone phosphate + NADH + H(+) [RHEA:11092]
  sn-glycerol 3-phosphate + NADP(+) = dihydroxyacetone phosphate + NADPH + H(+) [RHEA:11096]
